Organism: Cucumis sativus
Source: PlantRegMap
Method: promoter scan with the factor's binding motif, no further support

Genes with the motif in their promoter (203):
Cucsa.337820, Cucsa.352290, Cucsa.083520, Cucsa.117970, Cucsa.242340, Cucsa.370600, Cucsa.066400, Cucsa.254130, Cucsa.017470, Cucsa.182640, Cucsa.199990, Cucsa.295090, Cucsa.317890, Cucsa.254400, Cucsa.116420, Cucsa.141980, Cucsa.093690, Cucsa.164740, Cucsa.139030, Cucsa.339840, Cucsa.079370, Cucsa.043460, Cucsa.158240, Cucsa.105590, Cucsa.385350,
Cucsa.015750, Cucsa.066870, Cucsa.160260, Cucsa.011510, Cucsa.366710, Cucsa.142040, Cucsa.091550, Cucsa.288970, Cucsa.120950, Cucsa.306930, Cucsa.289240, Cucsa.157760, Cucsa.198700, Cucsa.212630, Cucsa.044480, Cucsa.310250, Cucsa.136110, Cucsa.176410, Cucsa.362040, Cucsa.098300, Cucsa.116990, Cucsa.108450, Cucsa.162600, Cucsa.288940, Cucsa.111830,
Cucsa.368670, Cucsa.104270, Cucsa.156910, Cucsa.199720, Cucsa.394800, Cucsa.267140, Cucsa.368600, Cucsa.332760, Cucsa.198660, Cucsa.170720, Cucsa.366700, Cucsa.167370, Cucsa.096180, Cucsa.366670, Cucsa.174620, Cucsa.010620, Cucsa.177440, Cucsa.311290, Cucsa.213740, Cucsa.394610, Cucsa.075850, Cucsa.119970, Cucsa.205780, Cucsa.359390, Cucsa.113440,
Cucsa.048510, Cucsa.084800, Cucsa.048110, Cucsa.151950, Cucsa.095260, Cucsa.386090, Cucsa.250120, Cucsa.168310, Cucsa.048620, Cucsa.202550, Cucsa.041810, Cucsa.283830, Cucsa.319580, Cucsa.302870, Cucsa.148920, Cucsa.116870, Cucsa.352830, Cucsa.283300, Cucsa.237810, Cucsa.200380, Cucsa.004570, Cucsa.100370, Cucsa.166780, Cucsa.047120, Cucsa.312290,
Cucsa.251460, Cucsa.195060, Cucsa.383880, Cucsa.323070, Cucsa.356880, Cucsa.094880, Cucsa.302040, Cucsa.283860, Cucsa.112130, Cucsa.178430, Cucsa.255100, Cucsa.197010, Cucsa.322320, Cucsa.255550, Cucsa.198370, Cucsa.176170, Cucsa.109440, Cucsa.095240, Cucsa.112770, Cucsa.097000, Cucsa.378650, Cucsa.118410, Cucsa.121110, Cucsa.317660, Cucsa.318610,
Cucsa.152170, Cucsa.075920, Cucsa.033640, Cucsa.042510, Cucsa.160130, Cucsa.254560, Cucsa.023230, Cucsa.196380, Cucsa.178560, Cucsa.120540, Cucsa.148250, Cucsa.151190, Cucsa.032850, Cucsa.041590, Cucsa.140700, Cucsa.032290, Cucsa.355780, Cucsa.124290, Cucsa.332750, Cucsa.362710, Cucsa.115620, Cucsa.124880, Cucsa.047580, Cucsa.085200, Cucsa.109460,
Cucsa.123360, Cucsa.165770, Cucsa.137590, Cucsa.226920, Cucsa.091390, Cucsa.098290, Cucsa.066440, Cucsa.207580, Cucsa.121500, Cucsa.179840, Cucsa.029390, Cucsa.033080, Cucsa.391850, Cucsa.059710, Cucsa.257370, Cucsa.308790, Cucsa.085700, Cucsa.156060, Cucsa.306460, Cucsa.194020, Cucsa.097510, Cucsa.199950, Cucsa.150340, Cucsa.041640, Cucsa.179810,
Cucsa.040380, Cucsa.296910, Cucsa.383610, Cucsa.363610, Cucsa.343020, Cucsa.105490, Cucsa.090510, Cucsa.078950, Cucsa.255370, Cucsa.059030, Cucsa.116980, Cucsa.111400, Cucsa.177590, Cucsa.157490, Cucsa.104800, Cucsa.109890, Cucsa.099340, Cucsa.059680, Cucsa.218830, Cucsa.165420, Cucsa.073290, Cucsa.394180, Cucsa.268520, Cucsa.045640, Cucsa.047730,
Cucsa.124460, Cucsa.128040, Cucsa.328000

Regulon: Cucsa.238540 targets
